Synthesis and degradation of ketone bodies in Burkholderia sp. (strain CCGE1002)
Subsystem of Path2Models BMID000000141781, a genome-scale metabolic model of Burkholderia sp. (strain CCGE1002). It holds 4 reactions and 17 genes.
The model assigns no subsystems; reactions are grouped by the KEGG pathway of their KEGG reaction, so a group may be only a fragment of its pathway. Arrows are two-way because the pipeline did not curate directions.

reaction | equation | compartment | EC | gene rule | PMID
(R)-3-Hydroxybutanoate:NAD+ oxidoreductase | (R)-3-hydroxybutanoate + NAD(+) ⇌ H(+) + NADH(2-) + acetoacetate | intracellular | 1.1.1.30 | BC1002_1010 or MetaCyc_GJ7J_1025_MONOMER | -
(S)-3-hydroxy-3-methylglutaryl-CoA acetoacetate-lyase (acetyl-CoA-forming) | acetoacetate + acetyl-CoA(4-) ⇌ (3S)-3-hydroxy-3-methylglutaryl-CoA(5-) | intracellular | 4.1.3.4 | BC1002_0184 or BC1002_0581 or BC1002_5140 or BC1002_5817 or BC1002_7090 | -
succinyl-CoA:acetoacetate CoA-transferase | acetoacetate + succinyl-CoA(5-) ⇌ acetoacetyl-CoA(4-) + succinate(2-) | intracellular | 2.8.3.5 | BC1002_2004 or BC1002_2005 | -
Acetyl-CoA:acetyl-CoA C-acetyltransferase | CoA + acetoacetyl-CoA(4-) ⇌ 2 acetyl-CoA(4-) | intracellular | 2.3.1.16, 2.3.1.9 | BC1002_0196 or BC1002_1214 or BC1002_1413 or BC1002_1419 or BC1002_1474 or BC1002_4068 or BC1002_4078 or BC1002_5652 | -